EMBL GEMs Corynebacterium falsenii DSM 44353 BL 8171: Arginine and proline metabolism
Organism: Corynebacterium falsenii DSM 44353 BL 8171
25 reactions and 21 genes.
The model file names no subsystems; reactions are grouped by the subsystem or pathway that their identifiers have in BiGG, VMH, KEGG or MetaCyc, so a group may be only a fragment of its pathway.

1. 4-aminobutyrate transaminase (ABTA), EC 2.6.1.19
   4-Aminobutanoate + 2-Oxoglutarate -> L-Glutamate + Succinic semialdehyde  (cytosol)
   Genes: LA343_RS05360 or gabT

2. N-acetylglutamate synthase (ACGS), EC 2.3.1.1
   Acetyl-CoA + L-Glutamate -> N-Acetyl-L-glutamate + Coenzyme A + H+  (cytosol)
   Genes: argJ

3. Acetylglutamate kinase (ACGK), EC 2.7.2.8
   N-Acetyl-L-glutamate + ATP -> N-Acetyl-L-glutamyl 5-phosphate + ADP  (cytosol)
   Genes: argB

4. N-acetyl-g-glutamyl-phosphate reductase (AGPR), EC 1.2.1.38
   N-Acetyl-L-glutamate 5-semialdehyde + Nicotinamide adenine dinucleotide phosphate + Phosphate <-> N-Acetyl-L-glutamyl 5-phosphate + H+ + Nicotinamide adenine dinucleotide phosphate - reduced  (cytosol)
   Genes: argC

5. Acetylornithine transaminase (ACOTA), EC 2.6.1.11
   N2-Acetyl-L-ornithine + 2-Oxoglutarate <-> N-Acetyl-L-glutamate 5-semialdehyde + L-Glutamate  (cytosol)
   Genes: LA343_RS05360 or LA343_RS06740

6. N-acetylornithine deacetylase (NACODA)
   N-Acetyl-L-glutamate 5-semialdehyde + H2O -> Acetate + L-Glutamate 5-semialdehyde  (cytosol)
   Genes: LA343_RS03600

7. L-glutamate 5-semialdehyde dehydratase (spontaneous) (G5SADs)
   L-Glutamate 5-semialdehyde -> 1-Pyrroline-5-carboxylate + H+ + H2O  (cytosol)
   Genes: none (spontaneous)

8. 1-pyrroline-5-carboxylate dehydrogenase (P5CD), EC 1.5.1.12
   1-Pyrroline-5-carboxylate + 2 H2O + Nicotinamide adenine dinucleotide -> L-Glutamate + H+ + Nicotinamide adenine dinucleotide - reduced  (cytosol)
   Genes: LA343_RS04665

9. Glutamate 5-kinase (GLU5K), EC 2.7.2.11
   ATP + L-Glutamate -> ADP + L-Glutamate 5-phosphate  (cytosol)
   Genes: proB

10. Glutamate-5-semialdehyde dehydrogenase (G5SD), EC 1.2.1.41
   L-Glutamate 5-phosphate + H+ + Nicotinamide adenine dinucleotide phosphate - reduced -> L-Glutamate 5-semialdehyde + Nicotinamide adenine dinucleotide phosphate + Phosphate  (cytosol)
   Genes: LA343_RS05245

11. Glutamate 5 semialdehyde dehydrogenase (G5SD2), EC 1.2.1.41
   L-Glutamate 5-phosphate + H+ + Nicotinamide adenine dinucleotide - reduced -> L-Glutamate 5-semialdehyde + Nicotinamide adenine dinucleotide + Phosphate  (cytosol)
   Genes: LA343_RS05245

12. Pyrroline-5-carboxylate reductase (P5CR), EC 1.5.1.2
   1-Pyrroline-5-carboxylate + 2 H+ + Nicotinamide adenine dinucleotide phosphate - reduced -> Nicotinamide adenine dinucleotide phosphate + L-Proline  (cytosol)
   Genes: proC

13. Proline dehydrogenase (PROD2), EC 1.5.99.8
   Flavin adenine dinucleotide oxidized + L-Proline -> 1-Pyrroline-5-carboxylate + Flavin adenine dinucleotide reduced + H+  (cytosol)
   Genes: LA343_RS04665

14. Pyrroline-5-carboxylate reductase(nadh) (P5CRx), EC 1.5.99.8
   1-Pyrroline-5-carboxylate + 2 H+ + Nicotinamide adenine dinucleotide - reduced -> Nicotinamide adenine dinucleotide + L-Proline  (cytosol)
   Genes: proC

15. Succinate-semialdehyde dehydrogenase (NAD) (SSALx), EC 1.2.1.24
   H2O + Nicotinamide adenine dinucleotide + Succinic semialdehyde -> 2 H+ + Nicotinamide adenine dinucleotide - reduced + Succinate  (cytosol)
   Genes: LA343_RS03485 or LA343_RS04640 or (LA343_RS03485 and LA343_RS10060)

16. Succinate-semialdehyde dehydrogenase (NADP) (SSALy), EC 1.2.1.79
   H2O + Nicotinamide adenine dinucleotide phosphate + Succinic semialdehyde -> 2 H+ + Nicotinamide adenine dinucleotide phosphate - reduced + Succinate  (cytosol)
   Genes: LA343_RS03485 or LA343_RS04640 or LA343_RS10060 or (LA343_RS03485 and LA343_RS10060)

17. Acetylornithine deacetylase (ACODA), EC 3.5.1.16
   N2-Acetyl-L-ornithine + H2O -> Acetate + Ornithine  (cytosol)
   Genes: LA343_RS03600

18. Ornithine carbamoyltransferase (OCBT), EC 2.1.3.3
   Carbamoyl phosphate + Ornithine <-> L-Citrulline + H+ + Phosphate  (cytosol)
   Genes: argF

19. Argininosuccinate synthase (ARGSS), EC 6.3.4.5
   L-Aspartate + ATP + L-Citrulline -> AMP + N(omega)-(L-Arginino)succinate + H+ + Diphosphate  (cytosol)
   Genes: LA343_RS06755

20. Argininosuccinate lyase (ARGSL), EC 4.3.2.1
   N(omega)-(L-Arginino)succinate <-> L-Arginine + Fumarate  (cytosol)
   Genes: argH

21. Ornithine cyclodeaminase (ORNCD), EC 4.3.1.12
   Ornithine -> Ammonium + L-Proline  (cytosol)
   Genes: LA343_RS05205 or LA343_RS08875

22. Ornithine Decarboxylase (ORNDC), EC 4.1.1.17
   H+ + Ornithine -> CO2 + Putrescine  (cytosol)
   Genes: LA343_RS02270

23. Putrescine Transaminase (PTRCTA), EC 2.6.1.82
   2-Oxoglutarate + Putrescine -> 4-Aminobutanal + L-Glutamate  (cytosol)
   Genes: LA343_RS05360

24. Ornithine transaminase (ORNTA), EC 2.6.1.13
   2-Oxoglutarate + Ornithine -> L-Glutamate + L-Glutamate 5-semialdehyde  (cytosol)
   Genes: LA343_RS05360

25. Carbamoyl-phosphate synthase (glutamine-hydrolysing) (CBPS), EC 6.3.5.5
   2 ATP + L-Glutamine + H2O + Bicarbonate -> 2 ADP + Carbamoyl phosphate + L-Glutamate + 2 H+ + Phosphate  (cytosol)
   Genes: carA